EMBL GEMs Deinococcus misasensis DSM 22328: Membrane bioenergetics
Organism: Deinococcus misasensis DSM 22328
4 reactions and 6 genes.
The model file names no subsystems; reactions are grouped by the subsystem or pathway that their identifiers have in BiGG, VMH, KEGG or MetaCyc, so a group may be only a fragment of its pathway.

- FMN + H+ + Nicotinamide adenine dinucleotide phosphate - reduced => Nicotinamide adenine dinucleotide phosphate + Flavin mononucleotide reduced in the cytosol. FMN reductase  NADPH dependent, encoded by WP_034341849.1.
- 2 H+ [cytosol] + 0.5 O2 [cytosol] + Menaquinol 7 [cytosol] => H2O [cytosol] + 2 H+ [extracellular space] + Menaquinone 7 [cytosol]. Menaquinol oxidase  71 protons, encoded by WP_034339511.1 and WP_034339514.1.
- H+ + Nicotinamide adenine dinucleotide - reduced + Menaquinone 7 => Nicotinamide adenine dinucleotide + Menaquinol 7 in the cytosol. NADH dehydrogenase  Menaquinone 7  no proton, encoded by WP_034342106.1.
- 2 H+ [cytosol] + Nitrate [cytosol] + Menaquinol 7 [cytosol] => H2O [cytosol] + Nitrite [cytosol] + 2 H+ [extracellular space] + Menaquinone 7 [cytosol]. Nitrate reductase, encoded by WP_084571134.1 and WP_084571357.1.